3',5'-cyclic AMP degradation in Chionis minor

Class: Purine metabolism. Proteins placed by automatic annotation (unreviewed entries).

Sub-pathway: AMP from 3',5'-cyclic AMP
Step 1 of 1: 3',5'-cyclic-AMP phosphodiesterase (EC 3.1.4.53). Genes: Pde4d_3 (CHIMIN_R08466, A0A7K7FVJ7)
  3',5'-cyclic AMP + H2O = AMP + H(+) [RHEA:25277]
